Organism: Cucumis sativus L.
Source: MapMan bin assignment (PLAZA 5.0)

Component CAF1a/FAS1 (1):
CsaV3_2G010280

Component CAF1b/FAS2 (1):
CsaV3_6G041720

Component CAF1c/MSI (3):
CsaV3_1G040460, CsaV3_3G010230, CsaV3_7G001000

MapMan bin: Chromatin organisation > histone chaperone activities > CAF1 histone chaperone complex
Identifier: 12.2.1
Parent bin: Chromatin organisation > histone chaperone activities
Child terms with annotated genes: Chromatin organisation > histone chaperone activities > CAF1 histone chaperone complex > component CAF1a/FAS1 (1); Chromatin organisation > histone chaperone activities > CAF1 histone chaperone complex > component CAF1b/FAS2 (1); Chromatin organisation > histone chaperone activities > CAF1 histone chaperone complex > component CAF1c/MSI (3)
